Valine, leucine and isoleucine degradation in Bacillus abyssalis DSM 25875
Subsystem of EMBL GEMs Bacillus abyssalis DSM 25875, a genome-scale metabolic model of Bacillus abyssalis DSM 25875. It holds 7 reactions and 9 genes.
The model file names no subsystems; reactions are grouped by the subsystem or pathway that their identifiers have in BiGG, VMH, KEGG or MetaCyc, so a group may be only a fragment of its pathway.

1. 3-hydroxyacyl-CoA dehydratase (3-hydroxyisobutyryl-CoA) (mitochondria), EC 4.2.1.17
   H2O + 2-Methylprop-2-enoyl-CoA → (S)-3-Hydroxyisobutyryl-CoA  (cytosol)

2. 2 Methylprop 2 enoyl CoA  2 Methylbut 2 enoyl CoA, EC 4.2.1.17
   H2O + Trans-2-Methylbut-2-enoyl-CoA ⇌ (S)-3-Hydroxy-2-methylbutyryl-CoA  (cytosol)
   Genes: WP_078408816.1 or WP_078413980.1

3. 3 hydroxyacyl CoA dehydrogenase  2 Methylacetoacetyl CoA, EC 1.1.1.35
   NAD+ + (S)-3-Hydroxy-2-methylbutyryl-CoA ⇌ H+ + NADH + 2-Methyl-3-acetoacetyl-CoA  (cytosol)
   Genes: WP_078414220.1

4. 2-Methylacetyl-CoA thiolase, EC 2.3.1.9
   CoA + 2-Methyl-3-acetoacetyl-CoA → Acetyl-CoA + Propanoyl-CoA  (cytosol)
   Genes: WP_078413672.1 or WP_078414219.1

5. 2-oxoisovalerate dehydrogenase (acylating; 4-methyl-2-oxopentaoate), EC 1.2.1.25
   4-Methyl-2-oxopentanoate + CoA + NAD+ → CO2 + NADH + Isovaleryl-CoA  (cytosol)
   Genes: WP_078413701.1 and WP_078413702.1 and WP_078413703.1 and WP_078413704.1

6. 2-oxoisovalerate dehydrogenase (acylating; 3-methyl-2-oxobutanoate), EC 1.2.1.25
   3-Methyl-2-oxobutanoate + CoA + NAD+ → CO2 + NADH + Isobutyryl-CoA  (cytosol)
   Genes: WP_078413701.1 and WP_078413702.1 and WP_078413703.1 and WP_078413704.1

7. 2-oxoisovalerate dehydrogenase (acylating; 3-methyl-2-oxopentanoate), EC 1.2.1.25
   (S)-3-Methyl-2-oxopentanoate + CoA + NAD+ → CO2 + NADH + 2-Methylbutanoyl-CoA  (cytosol)
   Genes: WP_078413701.1 and WP_078413702.1 and WP_078413703.1 and WP_078413704.1